Organism: Solanum tuberosum
Source: MapMan bin assignment (Mercator4 v7, UniTato)

Genes assigned to this bin (7):
Soltu.DM.01G001680, Soltu.DM.03G010500, Soltu.DM.05G025290, Soltu.DM.10G000590, Soltu.DM.12G000170, Soltu.DM.12G020660, Soltu.DM.12G020690

MapMan bin: 25 > 5 > 4 > 2
Identifier: 25.5.4.2
Parent bin: 25 > 5 > 4
